# Taurine and hypotaurine metabolism - Pseudomonas xanthosomatis
KEGG pathway pxa00430
Organism: Pseudomonas xanthosomatis (Prokaryotes > Bacteria > other Gammaproteobacteria > Pseudomonas)
Derived from the reference map by orthology, which does not show that the pathway is active here.
Class: Metabolism > Metabolism of other amino acids

Reactions:
Acetyl-CoA <=> Acetyl phosphate. Acetyl-CoA + Orthophosphate <=> CoA + Acetyl phosphate (R00230, EC 2.3.1.8). Catalysed by phosphate acetyltransferase: pta (KSS93_25330).
L-Glutamate => 2-Oxoglutarate. L-Glutamate + NAD+ + H2O <=> 2-Oxoglutarate + Ammonia + NADH + H+ (R00243, EC 1.4.1.2). Catalysed by glutamate dehydrogenase: KSS93_11575.
Taurine => 5-L-Glutamyl-taurine. (5-L-Glutamyl)-peptide + Taurine <=> Peptide + 5-L-Glutamyl-taurine (R01687, EC 2.3.2.2). Catalysed by gamma-glutamyltranspeptidase / glutathione hydrolase: ggt (KSS93_18105), ggt (KSS93_26020).
Taurine => Aminoacetaldehyde + Sulfite. Taurine + 2-Oxoglutarate + Oxygen <=> Sulfite + Aminoacetaldehyde + Succinate + CO2 (R05320, EC 1.14.11.17). Catalysed by taurine dioxygenase: tauD (KSS93_03215).
